Prkca
Organism: Mus musculus (translated from human by orthology)
Identifier: Q4VA93

Regulation collected from pathway and interaction resources:
1. Prkca activates Prkca [HINT, HPRD, InnateDB, NetPath, PhosphoSite, SIGNOR, dbPTM, iPTMnet, phosphoELM; PMID 10398585, 10849009, 11078718, 11238007, 19827831, 19920073, 8375396, 10339425, 12162751, 8856079, 12958364, 15277524, 17192257]
2. Marcks (Myristoylated alanine-rich C-kinase substrate) activates or inhibits Prkca [Adhesome, HINT, HPRD, SIGNOR; PMID 15239673, 15316066, 1560845, 6957862, 11930178, 2473066, 8034575, 8557118, 16116087, 8422248]
3. Gm49486 activates Prkca [CA1, Cui2007, HPRD, SIGNOR, Wang; PMID 10340301, 11007882, 7844141, 9405395, 16554470]
4. Insr (Insulin receptor) activates Prkca [Adhesome, HPRD, SIGNOR; PMID 2110001, 7926007, 8454604, 8463287, 92065884]
5. Pld1 activates Prkca [Adhesome, HPRD, NetPath, Wang; PMID 10441128, 11042115, 12839565, 1559964, 11459228]
6. Prkcz (Protein kinase C zeta type) acts on Prkca [HPRD, HPRD-phos, PhosphoPoint, PhosphoSite, Reactome, iPTMnet, phosphoELM; PMID 10339425, 12162751, 18691976, 20068231, 8856079]
7. Sdc4 (Syndecan-4) activates or inhibits Prkca [ACSN, Adhesome, HPRD, KEGG, Wang; PMID 18851840, 11916978, 12571249, 14670076, 9556568]
8. Syk (Tyrosine-protein kinase SYK) activates Prkca [Adhesome, HPRD, HPRD-phos, PhosphoPoint, PhosphoSite, SIGNOR, Sparser, Wang, iPTMnet, phosphoELM; PMID 12881490, 15583006, 9531509, 20068231, 17192257]
9. Itgb1 (Integrin beta-1) activates Prkca [Adhesome, BioGRID, HPRD, KEGG, Wang; PMID 10592173, 11700305, 12138200, 12435334]
10. Pdpk1 (3-phosphoinositide-dependent protein kinase 1) activates Prkca [Adhesome, CA1, Cui2007, KEGG, Reactome, SIGNOR, SPIKE, Wang; PMID 11078882, 9889098, 15209375, 10698939]
11. Plcg1 (1-phosphatidylinositol 4,5-bisphosphate phosphodiesterase gamma-1) activates Prkca [Adhesome, KEGG, SIGNOR, Wang; PMID 10592173, 1370476, 2820980, 12645577]
12. Prkcb (Protein kinase C beta type) acts on Prkca [HINT, NetworKIN, Reactome, phosphoELM; PMID 32707033, 33961781, 15364915, 17570479]
13. Cbl (E3 ubiquitin-protein ligase CBL) activates Prkca [Adhesome, HINT, HPRD, Lit-BM-17; PMID 10358153, 11024037, 25814554]
14. Ezr (Ezrin) activates Prkca [Adhesome, BioGRID, HINT, HPRD; PMID 10970850, 11387207, 9516463]
15. Irs1 activates or inhibits Prkca [Adhesome, Wang; PMID 15069075, 15364919, 16574739]
16. Ppp1cc (Serine/threonine-protein phosphatase PP1-gamma catalytic subunit) acts on Prkca [DEPOD; PMID 1575696, 8805373, 9675027]
17. Ptpn12 (Tyrosine-protein phosphatase non-receptor type 12) activates Prkca [Adhesome, HPRD; PMID 7520867, 7909431, 94349924]
18. Tiam1 activates Prkca [Adhesome, CA1, Cui2007, HPRD; PMID 10212259, 10734127, 9407095]
19. Actb (Actin, cytoplasmic 1) activates Prkca [Adhesome; PMID 10592173, 15590896]
20. Akap12 (A-kinase anchor protein 12) activates Prkca [HPRD, SIGNOR; PMID 11316952, 14657015]
21. Capn1 (Calpain-1 catalytic subunit) activates or inhibits Prkca [Adhesome, Wang; PMID 11950589, 8070569]
22. Lyn (Tyrosine-protein kinase Lyn) activates Prkca [Adhesome, KEGG, Wang; PMID 10592173, 16713446]
23. Ppp1ca (Serine/threonine-protein phosphatase PP1-alpha catalytic subunit) acts on Prkca [DEPOD; PMID 1575696, 9675027]
24. Ppp1cb (Serine/threonine-protein phosphatase PP1-beta catalytic subunit) acts on Prkca [DEPOD; PMID 1575696, 9675027]
25. Ppp2ca (Serine/threonine-protein phosphatase 2A catalytic subunit alpha isoform) inhibits Prkca [Adhesome, DEPOD, KEGG, Wang; PMID 10592173, 9675027]
26. Ptpn11 (Tyrosine-protein phosphatase non-receptor type 11) activates Prkca [Adhesome, HPRD, SIGNOR; PMID 11781100, 16055440]
27. Ptpn6 (Tyrosine-protein phosphatase non-receptor type 6) activates Prkca [Adhesome, HPRD; PMID 11781100, 15269224]
28. Ptpra (Receptor-type tyrosine-protein phosphatase alpha) activates Prkca [Adhesome; PMID 12826681, 7537734]
29. Rac2 activates Prkca [Adhesome, HPRD, SPIKE, Wang; PMID 11284700, 16628218]
30. Rhoa (Transforming protein RhoA) activates Prkca [Adhesome, HPRD, Wang; PMID 10592173, 11284700]
31. Rictor (Rapamycin-insensitive companion of mTOR) activates Prkca [REACH, Wang; PMID 15268862, 21190521]
32. Src (Proto-oncogene tyrosine-protein kinase Src) activates Prkca [Adhesome, HPRD, SIGNOR, Wang; PMID 10527887, 2996780]
33. Abl1 (Tyrosine-protein kinase ABL1) activates Prkca [Adhesome; PMID 10713049]
34. Creb1 (Cyclic AMP-responsive element-binding protein 1) activates Prkca [SPIKE; PMID 20864035]
35. Dag1 (Dystroglycan 1) activates Prkca [Adhesome, Cui2007, Wang; PMID 10579907]
36. Flna activates Prkca [Adhesome, HPRD; PMID 12704190]
37. Fyn (Tyrosine-protein kinase Fyn) activates Prkca [Adhesome, Wang; PMID 12721299]
38. Grk2 (G protein-coupled receptor kinase 2) acts on Prkca [HPRD, PhosphoPoint; PMID 11042191]
39. Igf1r activates Prkca [Cui2007, NetworKIN, Wang; PMID 17570479]
40. Pard6a (Partitioning defective 6 homolog alpha) activates Prkca [SIGNOR; PMID 22544755]
41. Pdk1 ([Pyruvate dehydrogenase (acetyl-transferring)] kinase isozyme 1, mitochondrial) activates Prkca [KEGG, Kinexus; PMID 18691976]
42. Phlpp1 (PH domain leucine-rich repeat-containing protein phosphatase 1) inhibits Prkca [DEPOD, SIGNOR; PMID 18162466]
43. Phlpp2 (PH domain leucine-rich repeat-containing protein phosphatase 2) inhibits Prkca [DEPOD, SIGNOR; PMID 18162466]
44. Ppp2cb (Serine/threonine-protein phosphatase 2A catalytic subunit beta isoform) acts on Prkca [DEPOD; PMID 9675027]
45. Prkg1 (cGMP-dependent protein kinase 1) acts on Prkca [HPRD, PhosphoPoint; PMID 12609995]
46. Ptk2 (Focal adhesion kinase 1) activates Prkca [Adhesome; PMID 10592173]
47. Stk3 (Serine/threonine-protein kinase 3) activates Prkca [PhosphoSite, REACH, SIGNOR, Sparser, iPTMnet; PMID 26414765]
48. Tln1 (Talin-1) activates Prkca [Adhesome; PMID 3080999]
49. Vasp (Vasodilator-stimulated phosphoprotein) activates Prkca [Adhesome; PMID 14706852]
50. Vcl (Vinculin) activates Prkca [Adhesome, HPRD, SIGNOR; PMID 11741957]
51. Vim (Vimentin) activates Prkca [Adhesome; PMID 2500966]
52. Signalling regulators without a cited paper, each inhibits Prkca: Capn2, Snca [Wang]
53. Signalling regulators without a cited paper, each activates Prkca: Ephb2, Smo [KEGG]; Erbb4, Flt4, Il1b, Mapkap1, Mlst8, Pdk2, Plcg2, Prr5, Vegfc, Vegfd [Wang]; Mapk1 [KEGG, iPTMnet]; Mtor [KEGG, Wang]
54. Elk1 (ETS domain-containing protein Elk-1) induces transcription of Prkca [DoRothEA-A, DoRothEA-reviews, ExTRI, NTNU.Curated, SIGNOR, DoRothEA confidence A; PMID 16297876, 26010542, 19687146]
55. Foxp3 (Forkhead box protein P3) regulates transcription of Prkca [HTRIdb; PMID 20554955]
56. Rara (Retinoic acid receptor alpha) induces transcription of Prkca [RegNetwork, TRED, TRRUST, DoRothEA confidence A; PMID 11525643]
57. Binding partners, no direction known: Arhgap1 [CA1, Cui2007, Wang; PMID 11284700]; Eif2s1 [HINT, SPIKE; PMID 17290288, 21368187]; Lipt1 [HINT, IntAct; PMID 33961781, 32814053]; Plcd3 [KEGG, Wang]; Plce1 [KEGG, Wang]; Tspan1 [Adhesome, Wang; PMID 11325968]